Organism: Granulicella arctica. Proteins placed by automatic annotation (unreviewed entries).

Sub-pathway: chorismate from D-erythrose 4-phosphate and phosphoenolpyruvate
Step 2 of 7: 3-dehydroquinate synthase (EC 4.2.3.4). Genes: aroB (HDF17_001796, A0A7Y9TGH9)
  7-phospho-2-dehydro-3-deoxy-D-arabino-heptonate = 3-dehydroquinate + phosphate [RHEA:21968]
Step 3 of 7: 3-dehydroquinate dehydratase (EC 4.2.1.10); shikimate dehydrogenase (NADP(+)) (EC 1.1.1.25). Genes: aroE (HDF17_001821, A0A7Y9PGM2)
  3-dehydroquinate = 3-dehydroshikimate + H2O [RHEA:21096]
  shikimate + NADP(+) = 3-dehydroshikimate + NADPH + H(+) [RHEA:17737]
Step 5 of 7: shikimate kinase (EC 2.7.1.71). Genes: aroK (HDF17_002064, A0A7Y9PH14)
  shikimate + ATP = 3-phosphoshikimate + ADP + H(+) [RHEA:13121]
Step 6 of 7: 3-phosphoshikimate 1-carboxyvinyltransferase (EC 2.5.1.19). Genes: aroA (HDF17_003006, A0A7Y9PIW3)
  3-phosphoshikimate + phosphoenolpyruvate = 5-O-(1-carboxyvinyl)-3-phosphoshikimate + phosphate [RHEA:21256]
Step 7 of 7: chorismate synthase (EC 4.2.3.5). Genes: aroC (HDF17_001789, A0A7Y9PGN7)
  5-O-(1-carboxyvinyl)-3-phosphoshikimate = chorismate + phosphate [RHEA:21020]

Pathway: chorismate biosynthesis (metabolic intermediate biosynthesis) in Granulicella arctica.
